10090 (GEMsforTrophicLevels): Tricarboxylic acid cycle and glyoxylate/dicarboxylate metabolism
Organism: Mus musculus
47 reactions and 56 genes.

1. HMR_4111, EC 1.1.1.42
   H+ + oxalosuccinate => AKG + CO2  (cytosol)
   Genes: Idh1 or Idh2
   Evidence: PMID 16489927, 9866202

2. HMR_4112, EC 1.1.1.42
   H+ + oxalosuccinate => AKG + CO2  (mitochondria)
   Genes: Idh1 or Idh2
   Evidence: PMID 16489927, 9866202

3. HMR_4209, EC 1.2.4.2
   AKG + H+ + thiamin-PP => 3-carboxy-1-hydroxypropyl-ThPP + CO2  (mitochondria)
   Genes: Ogdh or Ogdhl or Dhtkd1
   Evidence: PMID 10676873, 3207422

4. HMR_6413, EC 1.2.4.2
   3-carboxy-1-hydroxypropyl-ThPP + lipoamide => S-succinyldihydrolipoamide + thiamin-PP  (mitochondria)
   Genes: Ogdh or Ogdhl or Dhtkd1
   Evidence: PMID 10676873

5. HMR_6414, EC 2.3.1.61
   CoA + S-succinyldihydrolipoamide <=> dihydrolipoamide + succinyl-CoA  (mitochondria)
   Genes: Dlst
   Evidence: PMID 8076640, 9620315

6. HMR_3787, EC 2.8.3.5
   acetoacetate + succinyl-CoA => acetoacetyl-CoA + succinate  (mitochondria)
   Genes: Oxct1 or Oxct2a or Oxct2b
   Evidence: PMID 8751852

7. HMR_4147, EC 6.2.1.4
   CoA + GTP + succinate <=> GDP + Pi + succinyl-CoA  (mitochondria)
   Genes: (Suclg1 and Suclg2) or (Sucla2 and Suclg1)
   Evidence: PMID 2943604, 3422742, 3956747, 9765291

8. HMR_4152, EC 6.2.1.5
   ADP + Pi + succinyl-CoA <=> ATP + CoA + succinate  (mitochondria)
   Genes: (Suclg1 and Suclg2) or (Sucla2 and Suclg1)
   Evidence: PMID 2943604, 3956747, 9765291

9. HMR_4652, EC 1.3.5.1
   fumarate + ubiquinol <=> succinate + ubiquinone  (mitochondria)
   Genes: Sdhd and Sdhb and Sdha and Sdhc
   Evidence: PMID 2843227

10. HMR_8743, EC 1.3.5.1
   FADH2 + fumarate <=> FAD + succinate  (mitochondria)
   Genes: Sdhd and Sdhb and Sdha and Sdhc

11. HMR_5297, EC 1.2.4.2
   AKG + CoA + NAD+ => CO2 + NADH + succinyl-CoA  (mitochondria)
   Genes: Dlst and Ogdh and Dld
   Evidence: PMID 18004749, 18206986, 3207422

12. HMR_6411, EC 1.2.4.2
   AKG + H+ + lipoamide => CO2 + S-succinyldihydrolipoamide  (mitochondria)
   Genes: Ogdh or Ogdhl or Dhtkd1
   Evidence: PMID 10676873

13. HMR_4113, EC 1.1.1.42
   H+ + oxalosuccinate => AKG + CO2  (peroxisome)
   Genes: Idh1 or Idh2
   Evidence: PMID 16489927, 9866202

14. HMR_4149, EC 2.3.3.8
   ATP + citrate + CoA => acetyl-CoA + ADP + OAA + Pi  (cytosol)
   Genes: Acly
   Evidence: PMID 1371749, 7417478

15. HMR_4139, EC 1.1.1.37
   H+ + NADH + OAA <=> malate + NAD+  (cytosol)
   Genes: Mdh1 or Mdh1b
   Evidence: PMID 6625603, 7305925

16. HMR_4408, EC 4.2.1.2
   fumarate + H2O <=> malate  (cytosol)
   Genes: Fh1
   Evidence: PMID 7287666

17. HMR_4410, EC 4.2.1.2
   fumarate + H2O <=> malate  (mitochondria)
   Genes: Fh1
   Evidence: PMID 7287666

18. HMR_4141, EC 1.1.1.37
   H+ + NADH + OAA <=> malate + NAD+  (mitochondria)
   Genes: Mdh2
   Evidence: PMID 6625603, 7305925

19. HMR_4454, EC 4.2.1.3
   citrate <=> isocitrate  (cytosol)
   Genes: Aco1 or Ireb2
   Evidence: PMID 15263083, 16511074

20. HMR_0710, EC 1.1.1.42
   isocitrate + NADP+ => AKG + CO2 + NADPH  (cytosol)
   Genes: Idh1 or Idh2
   Evidence: PMID 10521434, 15173171

21. HMR_4585, EC 1.1.1.42
   H+ + NADPH + oxalosuccinate <=> isocitrate + NADP+  (cytosol)
   Genes: Idh1 or Idh2
   Evidence: PMID 10521434, 16489927, 9866202

22. HMR_4458, EC 4.2.1.3
   cis-aconitate + H2O <=> citrate  (mitochondria)
   Genes: Aco2 or Aco1
   Evidence: PMID 15263083, 16511074

23. HMR_4145, EC 2.3.3.1, 2.3.3.3
   citrate + CoA + H+ <=> acetyl-CoA + H2O + OAA  (mitochondria)
   Genes: Cs or Csl
   Evidence: PMID 12549038

24. HMR_4456, EC 4.2.1.3
   citrate <=> isocitrate  (mitochondria)
   Genes: Aco2 or Aco1
   Evidence: PMID 15263083, 16511074

25. HMR_3957, EC 1.1.1.41
   isocitrate + NAD+ => AKG + CO2 + NADH  (mitochondria)
   Genes: Idh3g or Idh3b or Idh3a

26. HMR_3958, EC 1.1.1.42
   isocitrate + NADP+ => AKG + CO2 + NADPH  (mitochondria)
   Genes: Idh1 or Idh2

27. HMR_4586, EC 1.1.1.42
   H+ + NADPH + oxalosuccinate <=> isocitrate + NADP+  (mitochondria)
   Genes: Idh1 or Idh2
   Evidence: PMID 10521434, 16489927, 9866202

28. HMR_4588, EC 1.1.1.42
   H+ + NADH + oxalosuccinate <=> isocitrate + NAD+  (mitochondria)
   Genes: Idh1 or Idh2
   Evidence: PMID 10521434, 16489927, 18484410, 9866202

29. HMR_4589, EC 4.2.1.3
   cis-aconitate + H2O <=> isocitrate  (mitochondria)
   Genes: Aco2 or Aco1
   Evidence: PMID 15263083, 16511074

30. HMR_5294, EC 4.1.-.-
   citrate => acetate + OAA  (mitochondria)
   Genes: Clybl
   Evidence: PMID 11741334

31. HMR_4465, EC 1.1.1.79, 1.1.1.81
   H+ + hydroxypyruvate + NADPH => glycerate + NADP+  (cytosol)
   Genes: Grhpr
   Evidence: PMID 2689175, 4835376, 8120891, 9463747

32. HMR_8781
   ATP + glycerate => 2-phospho-D-glycerate + ADP + H+  (cytosol)

33. HMR_4587, EC 1.1.1.42
   H+ + NADPH + oxalosuccinate <=> isocitrate + NADP+  (peroxisome)
   Genes: Idh1 or Idh2
   Evidence: PMID 10521434, 16489927, 9866202

34. HMR_7706, EC 1.1.3.15
   glycolate + O2 => glyoxalate + H2O2  (peroxisome)
   Genes: Hao1 or Hao2

35. HMR_7704, EC 1.1.3.15
   glyoxalate + H2O + O2 => H+ + H2O2 + oxalate  (peroxisome)
   Genes: Hao1 or Hao2

36. HMR_8772, EC 2.7.1.3
   ATP + D-xylulose => ADP + D-xylulose-1-phosphate + H+  (cytosol)
   Genes: Khk

37. HMR_8773, EC 4.1.2.13
   D-xylulose-1-phosphate <=> DHAP + glycolaldehyde  (cytosol)
   Genes: Aldoc or Aldob or Aldoa or Aldoart1 or Aldoart2

38. HMR_8775, EC 1.2.1.4, 1.2.1.5
   glycolaldehyde + H2O + NAD+ => glycolate + 2 H+ + NADH  (cytosol)
   Genes: Aldh3a2 or Aldh1a3 or Aldh3a1 or Aldh3b1 or Aldh9a1 or Aldh3b3 or Aldh7a1 or Aldh3b2

39. HMR_8774
   H+ + hydroxypyruvate => CO2 + glycolaldehyde  (cytosol)

40. HMR_8777
   H+ + hydroxypyruvate => CO2 + glycolaldehyde  (mitochondria)

41. HMR_8778, EC 1.2.1.3
   glycolaldehyde + H2O + NAD+ => glycolate + 2 H+ + NADH  (mitochondria)
   Genes: Aldh3a2 or Aldh9a1 or Aldh2 or Aldh1b1 or Aldh7a1

42. HMR_8779
   glyoxalate + H+ + NADPH => glycolate + NADP+  (mitochondria)
   Genes: Grhpr

43. HMR_8780, EC 1.1.1.27
   glyoxalate + H2O + NAD+ => 2 H+ + NADH + oxalate  (cytosol)
   Genes: Ldhb or Ldhc or Ldhd or Uevld or Ldhal6b

44. HMR_8782, EC 1.1.1.79, 1.1.1.81
   H+ + hydroxypyruvate + NADH => glycerate + NAD+  (cytosol)
   Genes: Grhpr

45. Hydroxypyruvate Reductase (NADH) (HPYRR2x), EC 1.1.1.27
   3 H+ + 2 hydroxypyruvate + NADH => NAD+ + 2 (S)-Glycerate  (cytosol)
   Genes: (Ldhb and Ldha) or Ldhb or Ldhc or Ldhd or Ldha or Ldhal6b
   Evidence: PMID 14635115, 5635456

46. Malate Dehydrogenase, Peroxisomal (MDHx)
   NAD+ + malate <=> H+ + NADH + OAA  (peroxisome)
   Evidence: PMID 17173541

47. Citrate Lyase (CITL), EC 4.1.3.6
   citrate => acetate + OAA  (cytosol)
   Genes: Clybl
   Evidence: PMID 11741334